Wybutosine-tRNA(Phe) biosynthesis in Phytophthora megakarya

Class: tRNA modification. Proteins placed by automatic annotation (unreviewed entries).

Member: tRNA 4-demethylwyosine synthase (AdoMet-dependent) (EC 4.1.3.44). Genes: PHMEG_0001330 (A0A225X3H3)
  N(1)-methylguanosine(37) in tRNA(Phe) + pyruvate + S-adenosyl-L-methionine = 4-demethylwyosine(37) in tRNA(Phe) + 5'-deoxyadenosine + L-methionine + CO2 + H2O [RHEA:36347]
